Organism: Tuber magnatum. Proteins placed by automatic annotation (unreviewed entries).

Other members. Genes: C7212DRAFT_351878 (A0A317SQ17)

Pathway: UMP biosynthesis via salvage pathway (pyrimidine metabolism) in Tuber magnatum.
